Pyruvate metabolism in unclassified Sutterellaceae (metagenomic species pangenome msp_1092)
Subsystem of Gut microbiome atlas model msp_1092, a genome-scale metabolic model of unclassified Sutterellaceae (metagenomic species pangenome msp_1092). It holds 4 reactions.
The model file names no subsystems; reactions are grouped by the subsystem or pathway that their identifiers have in BiGG, VMH, KEGG or MetaCyc, so a group may be only a fragment of its pathway.

reaction | equation | compartment | EC | gene rule | PMID
rxn00159: (S)-Malate:NADP+ oxidoreductase(oxaloacetate-decarboxylating) | NAD + L-Malate <=> NADH + CO2 + Pyruvate | cytosol | 1.1.1.38, 1.1.1.39, 1.1.1.40, 4.1.1.3 | - | -
rxn00147: ATP:pyruvate,water phosphotransferase | H2O + ATP + Pyruvate => Phosphate + AMP + Phosphoenolpyruvate + H+ | cytosol | 2.7.9.2 | - | -
rxn00161: (S)-Malate:NADP+ oxidoreductase(oxaloacetate-decarboxylating) | NADP + L-Malate <=> NADPH + CO2 + Pyruvate | cytosol | 1.1.1.38, 1.1.1.39, 1.1.1.40, 4.1.1.3 | - | -
rxn01274: S-(2-Hydroxyacyl)glutathione hydrolase | H2O + (R)-S-Lactoylglutathione => GSH + H+ + D-Lactate | cytosol | 3.1.2.6 | - | -